Triacylglycerol biosynthesis in Nicotiana attenuata

Class: Glycerolipid metabolism. Proteins placed by automatic annotation (unreviewed entries).

Member: diacylglycerol O-acyltransferase (EC 2.3.1.20). Genes: WSD1_2 (A4A49_12101, A0A314KN39), WSD1_6 (A4A49_52857, A0A314L674)
  an acyl-CoA + a 1,2-diacyl-sn-glycerol = a triacyl-sn-glycerol + CoA [RHEA:10868]
Member: diacylglycerol O-acyltransferase (EC 2.3.1.20); long-chain-alcohol O-fatty-acyltransferase (EC 2.3.1.75). Genes: WSD1_11 (A4A49_00192, A0A1J6I2B6), WSD1_3 (A4A49_27701, A0A1J6IJ51), WSD1_0 (A4A49_17122, A0A1J6J0T3), WSD1_1 (A4A49_17123, A0A1J6J986), WSD1_12 (A4A49_34834, A0A1J6JKF7), WSD1_5 (A4A49_28581, A0A1J6JZL7), WSD1_7 (A4A49_26502, A0A1J6KB67), WSD1_9 (A4A49_37630, A0A1J6KMW4), WSD1_8 (A4A49_58972, A0A314KJP7), WSD1_4 (A4A49_11540, A0A314KQB7), WSD1_13 (A4A49_58214, A0A314KZK6)
  an acyl-CoA + a 1,2-diacyl-sn-glycerol = a triacyl-sn-glycerol + CoA [RHEA:10868]
  a long chain fatty alcohol + a fatty acyl-CoA = a long-chain alcohol wax ester + CoA [RHEA:38443]
Other members. Genes: DGAT1 (A4A49_40436, A0A1J6KPC8)
